cytokinins degradation

Organism: Malus domestica
Source: MdomesticaCyc enzyme list, placed on PMN pathways by enzyme name (computationally predicted pathway/genome database)

Reactions in order:
1. trans-zeatin riboside + H2O + FAD + H+ => adenosine + 3-methyl-4-trans-hydroxy-2-butenal + FADH2 (EC 1.5.99; RXN-4681)
   no enzyme is linked to this step in the database
2. cis-zeatin + H2O + FAD + H+ => 3-methyl-4-cis-hydroxy-2-butenal + adenine + FADH2 (EC 1.5.99; RXN-4662)
   no enzyme is linked to this step in the database
3. trans-zeatin + H2O + FAD + H+ => adenine + 3-methyl-4-trans-hydroxy-2-butenal + FADH2 (EC 1.5.99; RXN-4661)
   enzyme: trans-zeatin:FAD oxidoreductase, encoded by MD02G1080700, MD15G1208200, MD15G1208300
4. isopentenyl adenosine + H2O + FAD + H+ => adenosine + 3-methylbut-2-enal + FADH2 (EC 1.5.99; RXN-4641)
   no enzyme is linked to this step in the database
5. N6-dimethylallyladenine + FAD + H2O + H+ => 3-methylbut-2-enal + adenine + FADH2 (EC 1.5.99; RXN-4621)
   enzyme: isopentenyladenine:FAD oxidoreductase, encoded by MD02G1080700, MD07G1026600, MD12G1083600, MD14G1078600, MD15G1208200, MD15G1208300

Genes (6): MD02G1080700, MD15G1208200, MD15G1208300, MD07G1026600, MD12G1083600, MD14G1078600

Identifier: PWY-2841
Synonyms: Cytokinins oxidation
Pathway class: Cytokinin Degradation; Metabolic Clusters
Evidence in the reference record: author statement, experimental
References: PMID 11154345, 12721786

Summary (from the reference record of this pathway):
Cytokinins, which are N6-substituted purine derivatives, are a class of plant hormones that plays important physiological roles in plants, from promotion of cell division, to release of lateral buds from apical dominance or delay of senescence. Cytokinin homeostasis is regulated by the rate of biosynthesis, import, conjugation (mainly in the form of glycosides) and degradation. Cytokinins are irreversibly degraded by cytokinin oxidases which catalyse cleavage of the N6-isopentenyl-side chain resulting in formation of adenine-type compounds. Cytokinins isopentenyladenine, zeatins and their ribosides are cleaved in a single enzymatic step by oxidative side chain cleavage. This activity has been recorded in many plants and is thought to plant a key role in controlling cytokinin levels in plants.
